# Histidine metabolism - Halopseudomonas phragmitis
KEGG pathway ppha00340
Organism: Halopseudomonas phragmitis (Prokaryotes > Bacteria > other Gammaproteobacteria > Halopseudomonas)
The steps and any description are KEGG's general ones. This genome's genes are matched to them by orthology.
Only part of this genome's gene assignments is listed here.
Class: Metabolism > Amino acid metabolism

## Histidine biosynthesis, PRPP => histidine (module M00026, complete in this genome)
1) 5-Phospho-alpha-D-ribose 1-diphosphate <=> 1-(5-Phospho-D-ribosyl)-ATP. Reaction R01071.
2) 1-(5-Phospho-D-ribosyl)-ATP => Phosphoribosyl-AMP. 1-(5-Phospho-D-ribosyl)-ATP + H2O <=> Phosphoribosyl-AMP + Diphosphate (R04035, EC 3.6.1.31). Catalysed by phosphoribosyl-ATP pyrophosphohydrolase: BVH74_03670.
3) Phosphoribosyl-AMP => 5-(5-Phospho-D-ribosylaminoformimino)-1-(5-phosphoribosyl)-imidazole-4-carboxamide. Phosphoribosyl-AMP + H2O <=> 5-(5-Phospho-D-ribosylaminoformimino)-1-(5-phosphoribosyl)-imidazole-4-carboxamide (R04037, EC 3.5.4.19). Catalysed by phosphoribosyl-AMP cyclohydrolase: hisI (BVH74_03665).
4) 5-(5-Phospho-D-ribosylaminoformimino)-1-(5-phosphoribosyl)-imidazole-4-carboxamide => N-(5'-Phospho-D-1'-ribulosylformimino)-5-amino-1-(5''-phospho-D-ribosyl)-4-imidazolecarboxamide. Reaction R04640.
5) N-(5'-Phospho-D-1'-ribulosylformimino)-5-amino-1-(5''-phospho-D-ribosyl)-4-imidazolecarboxamide => D-erythro-1-(Imidazol-4-yl)glycerol 3-phosphate. N-(5'-Phospho-D-1'-ribulosylformimino)-5-amino-1-(5''-phospho-D-ribosyl)-4-imidazolecarboxamide + L-Glutamine <=> D-erythro-1-(Imidazol-4-yl)glycerol 3-phosphate + 1-(5'-Phosphoribosyl)-5-amino-4-imidazolecarboxamide + L-Glutamate (R04558, EC 4.3.2.10). Catalysed by imidazole glycerol-phosphate synthase subunit HisH: BVH74_06485.
6) D-erythro-1-(Imidazol-4-yl)glycerol 3-phosphate => 3-(Imidazol-4-yl)-2-oxopropyl phosphate. Reaction R03457.
7) 3-(Imidazol-4-yl)-2-oxopropyl phosphate <=> L-Histidinol phosphate. Reaction R03243.
8) L-Histidinol phosphate => L-Histidinol. L-Histidinol phosphate + H2O <=> L-Histidinol + Orthophosphate (R03013, EC 3.1.3.15). Catalysed by histidinol-phosphatase: BVH74_06610.
9) L-Histidinol => L-Histidinal. L-Histidinol + NAD+ <=> L-Histidinal + NADH + H+ (R03012, EC 1.1.1.23). Catalysed by histidinol dehydrogenase: BVH74_00990.
10) L-Histidinal => L-Histidine. L-Histidinal + H2O + NAD+ <=> L-Histidine + NADH + H+ (R01163, EC 1.1.1.23). Catalysed by histidinol dehydrogenase: BVH74_00990.

## Further reactions
Imidazole-4-acetaldehyde => Imidazole-4-acetate. Imidazole-4-acetaldehyde + NAD+ + H2O <=> Imidazole-4-acetate + NADH + H+ (R04065, EC 1.2.1.3). Catalysed by aldehyde dehydrogenase (NAD+): BVH74_14215.

## Modules complete in this genome
Histidine biosynthesis, PRPP => histidine (M00026)
